One subsystem of EMBL GEMs Bizionia argentinensis JUB59, a genome-scale metabolic model of Bizionia argentinensis JUB59: 9 reactions and 5 genes.
The model file names no subsystems; reactions are grouped by the subsystem or pathway that their identifiers have in BiGG, VMH, KEGG or MetaCyc, so a group may be only a fragment of its pathway.

1. Formate-tetrahydrofolate ligase, EC 6.3.4.3
   ATP + Formate + 5,6,7,8-Tetrahydrofolate => 10-Formyltetrahydrofolate + ADP + Phosphate  (cytosol)
   Genes: WP_008635038.1

2. Methenyltetrahydrofolate cyclohydrolase, EC 3.5.4.9
   H2O + 5,10-Methenyltetrahydrofolate <=> 10-Formyltetrahydrofolate + H+  (cytosol)
   Genes: WP_008635038.1

3. Glycolaldehyde dehydrogenase, EC 1.2.1.21
   Glycolaldehyde + H2O + NAD+ => Glycolate + 2 H+ + NADH  (cytosol)
   Genes: WP_008636724.1

4. 2-amino-4-hydroxy-6-hydroxymethyldihydropteridine diphosphokinase
   ATP + 2 Amino 4 hydroxy 6 hydroxymethyl 7 8 dihydropteridine => AMP + H+ + 2 Amino 4 hydroxy 6 hydroxymethyl 7 8 dihydropteridine diphosphate  (cytosol)

5. Dihydropteroate synthase, EC 2.5.1.15
   4-Aminobenzoate + 2 Amino 4 hydroxy 6 hydroxymethyl 7 8 dihydropteridine diphosphate => Dihydropteroate + Diphosphate  (cytosol)
   Genes: WP_008636880.1

6. Methylenetetrahydrofolate dehydrogenase (NADP), EC 1.5.1.5
   5,10-Methylenetetrahydrofolate + NADP+ <=> 5,10-Methenyltetrahydrofolate + NADPH  (cytosol)
   Genes: WP_008635038.1

7. Tetrahydrofolate aminomethyltransferase, EC 2.1.2.10
   H2O + 5,10-Methenyltetrahydrofolate => 5-Formyltetrahydrofolate + H+  (cytosol)
   Genes: WP_008638556.1

8. Aminomethyltransferase, EC 2.1.2.10
   5-Formyltetrahydrofolate + H+ => H2O + 5,10-Methenyltetrahydrofolate  (cytosol)
   Genes: WP_008639758.1

9. Methylenetetrahydrofolate dehydrogenase  NAD, EC 1.5.1.15
   5,10-Methylenetetrahydrofolate + NAD+ => 5,10-Methenyltetrahydrofolate + NADH  (cytosol)

Subsystem: Folate Metabolism